Bipolaris sorokiniana Step 82 post secure gene annotations (JorgeAEP/JorgeEspejel_MasterThesis): Aflatoxin biosynthesis
Organism: Bipolaris sorokiniana
25 reactions and 41 genes.

reaction | equation | compartment | EC | gene rule | PMID
R00742: acetyl-CoA:carbon-dioxide ligase (ADP-forming) | ATP + Acetyl-CoA + HCO3- <-> ADP + Orthophosphate + Malonyl-CoA | cytosol | 6.4.1.2 | COCSADRAFT_91374 or COCSADRAFT_144039 or COCSADRAFT_38783 or COCSADRAFT_302247 | -
R10239: malonyl-CoA:hexanoate malonyltransferase (norsolorinic acid anthrone-forming) | 7 Malonyl-CoA + Hexanoyl-[acp] <-> 2 H2O + 7 CoA + 7 CO2 + Acyl-carrier protein + Norsolorinic acid anthrone | cytosol | 2.3.1.221 | XP_007696213.1 or XP_007697886.1 or XP_007696013.1 or XP_007696688.1 or XP_007701226.1 | -
R10224: norsolorinic acid anthrone:oxygen 9-oxidoreductase (norsolorinic acid-forming) | Oxygen + Norsolorinic acid anthrone <-> H2O + Norsolorinic acid | cytosol | 1.13.12.20 | COCSADRAFT_33819 or COCSADRAFT_356812 | -
R10309: (1'S)-averantin:NADP+ oxidoreductase | NADP+ + (1'S)-Averantin <-> NADPH + H+ + Norsolorinic acid | cytosol | 1.1.1.349 | COCSADRAFT_103200 or COCSADRAFT_137295 | -
R03112: S-adenosyl-L-methionine:6-demethylsterigmatocystin 6-O-methyltransferase | S-Adenosyl-L-methionine + 6-Demethylsterigmatocystin <-> S-Adenosyl-L-homocysteine + Sterigmatocystin | cytosol | 2.1.1.109 | COCSADRAFT_175148 or COCSADRAFT_185965 or COCSADRAFT_82233 or COCSADRAFT_311674 | -
R03111: S-adenosyl-L-methionine:sterigmatocystin 8-O-methyltransferase | S-Adenosyl-L-methionine + Sterigmatocystin <-> S-Adenosyl-L-homocysteine + O-Methylsterigmatocystin | cytosol | 2.1.1.110 | COCSADRAFT_182975 | -
R10307: S-adenosyl-L-methionine:dihydrosterigmatocystin 8-O-methyltransferase | S-Adenosyl-L-methionine + Dihydrosterigmatocystin <-> S-Adenosyl-L-homocysteine + Dihydro-O-methylsterigmatocystin | cytosol | 2.1.1.110 | COCSADRAFT_182975 | -
R10403: S-adenosyl-L-methionine:dihydrodemethylsterigmatocystin 6-O-methyltransferase | S-Adenosyl-L-methionine + Dihydrodemethylsterigmatocystin <-> S-Adenosyl-L-homocysteine + Dihydrosterigmatocystin | cytosol | 2.1.1.109 | COCSADRAFT_175148 or COCSADRAFT_185965 or COCSADRAFT_82233 or COCSADRAFT_311674 | -
R10320: 8-O-methyldihydrosterigmatocystin,[reduced NADPH---hemoprotein reductase]:oxygen oxidoreductase (aflatoxin-B forming) | 2 Oxygen + 2 [Reduced NADPH---hemoprotein reductase] + Dihydro-O-methylsterigmatocystin <-> H2O + CO2 + Methanol + 2 [Oxidized NADPH---hemoprotein reductase] + Aflatoxin B2 | cytosol | 1.14.14.117 | COCSADRAFT_170769 or COCSADRAFT_38535 or COCSADRAFT_349154 | -
R10319: 8-O-methylsterigmatocystin,[reduced NADPH---hemoprotein reductase]:oxygen oxidoreductase (aflatoxin-B forming) | 2 Oxygen + 2 [Reduced NADPH---hemoprotein reductase] + O-Methylsterigmatocystin <-> H2O + CO2 + Methanol + 2 [Oxidized NADPH---hemoprotein reductase] + Aflatoxin B1 | cytosol | 1.14.14.117 | COCSADRAFT_170769 or COCSADRAFT_38535 or COCSADRAFT_349154 | -
R10317: (1'S)-averantin,[reduced NADPH---hemoprotein reductase]:oxygen oxidoreductase (5'-hydroxylating) | Oxygen + [Reduced NADPH---hemoprotein reductase] + (1'S)-Averantin <-> H2O + [Oxidized NADPH---hemoprotein reductase] + (1'S,5'S)-5'-Hydroxyaverantin | cytosol | 1.14.14.116 | COCSADRAFT_188512 or COCSADRAFT_34883 or COCSADRAFT_185915 or COCSADRAFT_149435 or COCSADRAFT_202450 or COCSADRAFT_197249 or COCSADRAFT_130401 or COCSADRAFT_42029 or COCSADRAFT_190768 or COCSADRAFT_163340 or COCSADRAFT_107690 or COCSADRAFT_173046 | -
R10318: (1'S)-averantin,[reduced NADPH---hemoprotein reductase]:oxygen oxidoreductase (5'-hydroxylating) | Oxygen + [Reduced NADPH---hemoprotein reductase] + (1'S)-Averantin <-> H2O + [Oxidized NADPH---hemoprotein reductase] + (1'S,5'R)-5'-Hydroxyaverantin | cytosol | 1.14.14.116 | COCSADRAFT_188512 or COCSADRAFT_34883 or COCSADRAFT_185915 or COCSADRAFT_149435 or COCSADRAFT_202450 or COCSADRAFT_197249 or COCSADRAFT_130401 or COCSADRAFT_42029 or COCSADRAFT_190768 or COCSADRAFT_163340 or COCSADRAFT_107690 or COCSADRAFT_173046 | -
R10311: (1'S,5'R)-hydroxyaverantin:NAD+ oxidoreductase | NAD+ + (1'S,5'R)-5'-Hydroxyaverantin <-> NADH + H+ + 5'-Oxoaverantin | cytosol | 1.1.1.352 | COCSADRAFT_40318 | -
R10310: (1'S,5'S)-hydroxyaverantin:NAD+ oxidoreductase | NAD+ + (1'S,5'S)-5'-Hydroxyaverantin <-> NADH + H+ + 5'-Oxoaverantin | cytosol | 1.1.1.352 | COCSADRAFT_40318 | -
R10475: 5'-oxoaverantin hydro-lyase [(1'S,5'S)-averufin forming] | 5'-Oxoaverantin <-> H2O + (1'S,5'S)-Averufin | cytosol | 4.2.1.142 | COCSADRAFT_38497 or COCSADRAFT_162091 or COCSADRAFT_141659 | -
R10476 | NADPH + Oxygen + H+ + (1'S,5'S)-Averufin <-> H2O + NADP+ + 1'-Hydroxyversicolorone | cytosol | - | COCSADRAFT_124329 | -
R09756: versicolorone:NADP+ oxidoreductase | NADP+ + Versicolorone <-> NADPH + H+ + 1'-Hydroxyversicolorone | cytosol | 1.1.1.353 | COCSADRAFT_108232 | -
R10477 | NADPH + Oxygen + H+ + 1'-Hydroxyversicolorone <-> H2O + NADP+ + Versiconal hemiacetal acetate | cytosol | - | COCSADRAFT_118044 | -
R10399: versiconol-acetate:NADP+ oxidoreductase | NADP+ + Versiconol acetate <-> NADPH + H+ + Versiconal hemiacetal acetate | cytosol | 1.1.1.353 | COCSADRAFT_108232 | -
R10401: versiconal-hemiacetal-acetate O-acetylhydrolase | H2O + Versiconal hemiacetal acetate <-> Acetate + Versiconal | cytosol | 3.1.1.94 | COCSADRAFT_131207 | -
R10398: versiconol acetate O-acetylhydrolase | H2O + Versiconol acetate <-> Acetate + Versiconol | cytosol | 3.1.1.94 | COCSADRAFT_131207 | -
R10400: versiconol:NADP+ oxidoreductase | NADP+ + Versiconol <-> NADPH + H+ + Versiconal | cytosol | 1.1.1.353 | COCSADRAFT_108232 | -
R10402: versiconal hydro-lyase (versicolorin-B forming) | Versiconal <-> H2O + Versicolorin B | cytosol | 4.2.1.143 | COCSADRAFT_38497 or COCSADRAFT_162091 or COCSADRAFT_141659 | -
R10479 | NADPH + Oxygen + H+ + Versicolorin B <-> 2 H2O + NADP+ + Versicolorin A | cytosol | - | COCSADRAFT_188512 or COCSADRAFT_34883 or COCSADRAFT_185915 or COCSADRAFT_149435 or COCSADRAFT_202450 or COCSADRAFT_197249 or COCSADRAFT_130401 or COCSADRAFT_42029 or COCSADRAFT_163340 or COCSADRAFT_107690 or COCSADRAFT_173046 | -
R10478 | NADPH + Oxygen + H+ + Versicolorone <-> H2O + NADP+ + Versiconol acetate | cytosol | - | COCSADRAFT_118044 | -